Target: Calca
Organism: Rattus norvegicus (translated from human by orthology)
Identifier: A0A0G2JSX2

Regulation collected from pathway and interaction resources:
- Nrdc activates Calca [HPRD, Wang; PMID 12590613]
- Signalling regulators without a cited paper, each activates Calca: A6HBN7, A6I0E7, Fgf2, Gast, Jun, Lbp, Mmp2, Pth, Ptrh1 [Wang]
- Signalling regulators without a cited paper, each inhibits Calca: Adm [Wang]
- Signalling regulators without a cited paper, each acts on Calca: Ptk2b [PhosphoPoint]
- A6HDD5 induces transcription of Calca [NTNU.Curated; PMID 11983708]
- A6JIQ4 induces transcription of Calca [ExTRI, NTNU.Curated; PMID 11983708]
- Creb1 (Cyclic AMP-responsive element-binding protein 1) induces transcription of Calca [ExTRI, GEREDB, NTNU.Curated, RegNetwork, TRED, DoRothEA confidence D; PMID 20534813]
- Foxp3 regulates transcription of Calca [HTRIdb; PMID 20554955]
- Gata4 (Transcription factor GATA-4) induces transcription of Calca [NTNU.Curated; PMID 11983708]
- Jun (Transcription factor Jun) induces transcription of Calca [NTNU.Curated; PMID 17481780]
- Pax9 induces transcription of Calca [ExTRI, NTNU.Curated; PMID 17412341]
- Pgr induces transcription of Calca [ExTRI, NTNU.Curated; PMID 9724048]
- Rreb1 induces transcription of Calca [ExTRI, NTNU.Curated; PMID 9427563]
- Binding partners, no direction known: Calca [HPRD, IntAct; PMID 10754330, 11389975, 23395606]